Propanoate degradation in Halomonas fontilapidosi

Class: Organic acid metabolism. Proteins placed by automatic annotation (unreviewed entries).

Member: aconitate hydratase (EC 4.2.1.3); 2-methylcitrate dehydratase (EC 4.2.1.79). Genes: FHR95_002389 (A0A7W5DLK5)
  citrate = D-threo-isocitrate [RHEA:10336]
  (2S,3S)-2-methylcitrate = 2-methyl-cis-aconitate + H2O [RHEA:17725]
Member: aconitate hydratase (EC 4.2.1.3); 2-methylisocitrate dehydratase (EC 4.2.1.99). Genes: FHR95_000292 (A0A7W5DHM5)
  citrate = D-threo-isocitrate [RHEA:10336]
  (2S,3R)-3-hydroxybutane-1,2,3-tricarboxylate = 2-methyl-cis-aconitate + H2O [RHEA:17941]
Member: methylisocitrate lyase (EC 4.1.3.30). Genes: prpB (FHR95_002385, A0A7W5DKY7)
  (2S,3R)-3-hydroxybutane-1,2,3-tricarboxylate = pyruvate + succinate [RHEA:16809]
